A KEGG organism pathway
Organism: Clostridium argentinense (Prokaryotes > Bacteria > Clostridia > Clostridium)
Genes are placed on KEGG's reference pathway by orthology. The organism may not use every step.

Reactions:
Phenylacetic acid => Phenylacetyl-CoA. ATP + Phenylacetic acid + CoA <=> AMP + Diphosphate + Phenylacetyl-CoA (R02539, EC 6.2.1.30). Catalysed by phenylacetate-CoA ligase: RSJ17_19525.
(3S)-3-Hydroxyadipyl-CoA => 3-Oxoadipyl-CoA. (3S)-3-Hydroxyadipyl-CoA + NAD+ <=> 3-Oxoadipyl-CoA + NADH + H+ (R06941, EC 1.1.1.157). Catalysed by 3-hydroxybutyryl-CoA dehydrogenase: RSJ17_19845.
Phenylpyruvate <=> L-Phenylalanine. L-Phenylalanine + 2-Oxoglutarate <=> Phenylpyruvate + L-Glutamate (R00694, EC 2.6.1.1). Catalysed by aspartate aminotransferase: RSJ17_12090, RSJ17_14285; aspartate aminotransferase: RSJ17_02305.
Phenethylamine <=> Phenylacetaldehyde. Phenethylamine + Oxygen + H2O <=> Phenylacetaldehyde + Ammonia + Hydrogen peroxide (R02613, EC 1.4.3.4). Catalysed by monoamine oxidase: RSJ17_18175.

Name of this pathway: Phenylalanine metabolism - Clostridium argentinense
KEGG pathway carg00360
Class: Metabolism > Amino acid metabolism
